One subsystem of EMBL GEMs Streptomyces griseochromogenes ATCC 14511, a genome-scale metabolic model of Streptomyces griseochromogenes ATCC 14511: 4 reactions and 4 genes.
The model file names no subsystems; reactions are grouped by the subsystem or pathway that their identifiers have in BiGG, VMH, KEGG or MetaCyc, so a group may be only a fragment of its pathway.

- Reduced FMN + O2 + Taurine → Aminoacetaldehyde + FMN + H+ + H2O + Sulfite in the cytosol. FMNH2 dependent monooxygenase, encoded by WP_067309527.1.
- Aminoacetaldehyde + H2O + Nicotinamide adenine dinucleotide → Glycine + 2 H+ + Nicotinamide adenine dinucleotide - reduced in the cytosol. Aminoacetaldehyde oxidation, encoded by WP_067311072.1.
- H2O + Bimane conjugated mycothiol (mtb) → 1D-myo-inositol 2-deoxy-D-glucopyranoside + Acetyl-cystine-bimane in the cytosol. MSHAMID, encoded by WP_099053003.1.
- Acetyl-CoA + Cys-1D-myo-inositol 2-deoxy-D-glucopyranoside → Coenzyme A + Mycothiol (reduced) in the cytosol. Mycothiol synthase, encoded by WP_067316190.1.

Subsystem: Sulfur metabolism